RNA biosynthesis > transcriptional regulation (part 2 of 2)
Oryza sativa ssp. indica, MapMan bin assignment (PLAZA 5.0)

Identifier: 15.5
Parent bin: RNA biosynthesis
Child terms with annotated genes: RNA biosynthesis > transcriptional regulation > C2C2 transcription factor superfamily (76); RNA biosynthesis > transcriptional regulation > transcription factor (E2F) (6); RNA biosynthesis > transcriptional regulation > transcription factor (EIL) (6); RNA biosynthesis > transcriptional regulation > transcription factor (GRAS) (46); RNA biosynthesis > transcriptional regulation > transcription factor (HSF) (25); RNA biosynthesis > transcriptional regulation > transcription factor (MADS/AGL) (50); RNA biosynthesis > transcriptional regulation > transcription factor (C2H2-ZF) (86); RNA biosynthesis > transcriptional regulation > transcription factor (C3H-ZF) (34); RNA biosynthesis > transcriptional regulation > transcription factor (NAC) (108); RNA biosynthesis > transcriptional regulation > transcription factor (SBP) (19); RNA biosynthesis > transcriptional regulation > transcription factor (TCP) (19); RNA biosynthesis > transcriptional regulation > MYB  transcription factor superfamily (187); RNA biosynthesis > transcriptional regulation > transcription factor (Trihelix) (16); RNA biosynthesis > transcriptional regulation > transcription factor (TUB) (14); RNA biosynthesis > transcriptional regulation > WRKY transcription factor activity (99); RNA biosynthesis > transcriptional regulation > transcription factor (ARR-B) (6); RNA biosynthesis > transcriptional regulation > transcription factor (AS2/LOB) (25); RNA biosynthesis > transcriptional regulation > transcription factor (ARID) (4); RNA biosynthesis > transcriptional regulation > transcription factor (CAMTA) (7); RNA biosynthesis > transcriptional regulation > transcription factor (ELF3) (1); RNA biosynthesis > transcriptional regulation > transcription factor (GeBP) (4); RNA biosynthesis > transcriptional regulation > transcription factor (PHD) (6); RNA biosynthesis > transcriptional regulation > Homeobox  transcription factor superfamily (95); RNA biosynthesis > transcriptional regulation > transcription factor (bHLH) (152); RNA biosynthesis > transcriptional regulation > transcription factor (S1Fa) (2); RNA biosynthesis > transcriptional regulation > transcription factor (BBR/BPC) (3); RNA biosynthesis > transcriptional regulation > transcription factor (BSD) (9); RNA biosynthesis > transcriptional regulation > transcription factor (VOZ) (2); RNA biosynthesis > transcriptional regulation > transcription factor (OFP) (26); RNA biosynthesis > transcriptional regulation > phosphatase-type transcription factor (DBP) (5); RNA biosynthesis > transcriptional regulation > transcription factor (BZR) (7); RNA biosynthesis > transcriptional regulation > transcription factor (LFY) (1); RNA biosynthesis > transcriptional regulation > transcription factor (LIM) (5); RNA biosynthesis > transcriptional regulation > bZIP  transcription factor superfamily (80); RNA biosynthesis > transcriptional regulation > transcription factor (HRT) (1); RNA biosynthesis > transcriptional regulation > transcription factor (PLATZ) (12); RNA biosynthesis > transcriptional regulation > transcription factor (ULT) (1); RNA biosynthesis > transcriptional regulation > transcription factor (TIFY) (10); RNA biosynthesis > transcriptional regulation > transcription factor (FRS/FRF) (139); RNA biosynthesis > transcriptional regulation > transcription factor (SRS) (5); RNA biosynthesis > transcriptional regulation > transcription factor (HUA2) (3); RNA biosynthesis > transcriptional regulation > transcription factor (DPB3) (2); RNA biosynthesis > transcriptional regulation > NF-Y transcription factor complex (27); RNA biosynthesis > transcriptional regulation > B3  transcription factor superfamily (50); RNA biosynthesis > transcriptional regulation > GRF-GIF transcription factor complex (14); RNA biosynthesis > transcriptional regulation > transcriptional repression (18); RNA biosynthesis > transcriptional regulation > transcriptional co-activator (BET/GTE) (9); RNA biosynthesis > transcriptional regulation > transcriptional co-activator (P15) (2); RNA biosynthesis > transcriptional regulation > transcriptional co-regulator (Pirin) (3); RNA biosynthesis > transcriptional regulation > NIN-like  transcription factor superfamily (8); RNA biosynthesis > transcriptional regulation > AP2/ERF  transcription factor superfamily (102); RNA biosynthesis > transcriptional regulation > AHL transcription factor superfamily (22); RNA biosynthesis > transcriptional regulation > transcription factor (TCX/CPP) (11)

RNA biosynthesis > transcriptional regulation > Homeobox  transcription factor superfamily, continued:
- OsR498G1220786500.01
- OsR498G0409002900.01
- OsR498G0204133800.01
- OsR498G0202979100.01
- OsR498G0612890300.01
- OsR498G0204424900.01
- OsR498G0815332900.01
- OsR498G0816085600.01
- OsR498G0100748900.01
- OsR498G0306940300.01
- OsR498G1018583100.01
- OsR498G0307123100.01
- OsR498G0816262400.01
- OsR498G0714919100.01
- OsR498G1018916700.01
- OsR498G0202970100.01
- OsR498G0305300200.01
- OsR498G0409026000.01
- OsR498G0509664800.01
- OsR498G0815672300.01
- OsR498G0306641800.01
- OsR498G1119454400.01
- OsR498G0409387800.01
- OsR498G0102126500.01
- OsR498G0204510600.01
- OsR498G1019096600.01
- OsR498G0306802400.01
- OsR498G0917449000.01
- OsR498G0305282000.01
- OsR498G0409438800.01
- OsR498G0714981500.01
- OsR498G0102356600.01
- OsR498G1019198700.01
- OsR498G0409099800.01
- OsR498G0305857800.01
- OsR498G1018674900.01
- OsR498G0815519200.01
- OsR498G0510974500.01
- OsR498G0917835700.01
- OsR498G0306801400.01
- OsR498G1222172200.01
- OsR498G0102332000.01
- OsR498G0101603800.01
- OsR498G0100352000.01
- OsR498G0816316600.01
- OsR498G0306773600.01
- OsR498G0305512300.01
- OsR498G0917312000.01
- OsR498G0306976400.01
- OsR498G1018006400.01
- OsR498G1019245800.01
- OsR498G0611487900.01
- OsR498G0511349700.01
- OsR498G0613243800.01
- OsR498G1119356300.01
- OsR498G0305149500.01
- OsR498G0203103100.01
- OsR498G1222095000.01
- OsR498G1220862500.01
- OsR498G0509903100.01
- OsR498G0305403200.01
- OsR498G0204701500.01
- OsR498G0102304200.01
- OsR498G0714639300.01
- OsR498G0305101300.01
- OsR498G0306771400.01
- OsR498G0203260900.01
- OsR498G0611934300.01
- OsR498G0611601900.01
- OsR498G0305362700.01
- OsR498G0713458300.01
- OsR498G0102216700.01
- OsR498G0101719200.01
- OsR498G0816164300.01
- OsR498G0613057800.01
- OsR498G0815676500.01
- OsR498G0509613700.01
- OsR498G0101634400.01
- OsR498G0102649500.01
- OsR498G0917829000.01
- OsR498G0917446900.01
- OsR498G0816325400.01
- OsR498G0102040600.01
- OsR498G0611828000.01
- OsR498G0306994100.01
- OsR498G0917658500.01
- OsR498G0306975400.01
- OsR498G0815133600.01
- OsR498G0917645800.01
- OsR498G1220988600.01
- OsR498G1119275700.01

RNA biosynthesis > transcriptional regulation > transcription factor (bHLH) (152):
OsR498G0101853300.01, OsR498G0714668600.01, OsR498G0102525300.01, OsR498G0204131200.01, OsR498G0204917900.01, OsR498G0100424900.01, OsR498G0100694000.01, OsR498G0917653900.01, OsR498G0612935600.01, OsR498G0305503000.01, OsR498G0100336900.01, OsR498G0305424600.01, OsR498G0101589400.01, OsR498G0307020100.01, OsR498G0101357600.01, OsR498G0714521600.01, OsR498G0305360300.01, OsR498G0407987600.01, OsR498G0409332100.01, OsR498G0714536700.01, OsR498G0307082900.01, OsR498G0100495800.01, OsR498G0510976100.01, OsR498G0409190300.01, OsR498G0815139000.01,
OsR498G0204811000.01, OsR498G0101580000.01, OsR498G0611916500.01, OsR498G0306568000.01, OsR498G0613327500.01, OsR498G0409288900.01, OsR498G0305187800.01, OsR498G0306048500.01, OsR498G1019128000.01, OsR498G0815571100.01, OsR498G1222160500.01, OsR498G0409357800.01, OsR498G0714996600.01, OsR498G0815046800.01, OsR498G0102710200.01, OsR498G1222038100.01, OsR498G0306481700.01, OsR498G0612935400.01, OsR498G0100339300.01, OsR498G0408583900.01, OsR498G0409062200.01, OsR498G0511425600.01, OsR498G0204634900.01, OsR498G0203275800.01, OsR498G0307097300.01,
OsR498G0612323800.01, OsR498G0408230800.01, OsR498G0714273300.01, OsR498G0307212100.01, OsR498G0408399500.01, OsR498G0101859800.01, OsR498G0307227200.01, OsR498G1019243900.01, OsR498G1222000400.01, OsR498G0204689200.01, OsR498G0100335900.01, OsR498G0408583700.01, OsR498G0203406200.01, OsR498G0816308300.01, OsR498G0204078100.01, OsR498G0409061000.01, OsR498G0305305500.01, OsR498G1120477300.01, OsR498G0305615300.01, OsR498G0613080000.01, OsR498G0816333400.01, OsR498G0101387300.01, OsR498G0306633100.01, OsR498G0408806900.01, OsR498G0510073600.01,
OsR498G0204495600.01, OsR498G0816286800.01, OsR498G0102568600.01, OsR498G0612803900.01, OsR498G0611677500.01, OsR498G0509702300.01, OsR498G0306969900.01, OsR498G1018011100.01, OsR498G1120471000.01, OsR498G0409083600.01, OsR498G0511461300.01, OsR498G0816537200.01, OsR498G1018581100.01, OsR498G1120244700.01, OsR498G1119735000.01, OsR498G1222083900.01, OsR498G0306767000.01, OsR498G0816428500.01, OsR498G0917299200.01, OsR498G0407993000.01, OsR498G0917808800.01, OsR498G0713680600.01, OsR498G0305805500.01, OsR498G0917783800.01, OsR498G0612093100.01,
OsR498G0101382500.01, OsR498G0102627800.01, OsR498G0917635100.01, OsR498G1018669400.01, OsR498G0305690000.01, OsR498G0100028700.01, OsR498G0203625700.01, OsR498G0305142500.01, OsR498G1222040300.01, OsR498G0917602900.01, OsR498G0202863200.01, OsR498G0102111800.01, OsR498G0203235400.01, OsR498G0203086300.01, OsR498G0409060800.01, OsR498G0204616600.01, OsR498G0511268300.01, OsR498G0815312000.01, OsR498G0510547400.01, OsR498G0203548000.01, OsR498G0713498100.01, OsR498G0100722600.01, OsR498G0306087800.01, OsR498G0101393500.01, OsR498G0509955700.01,
OsR498G0102078100.01, OsR498G0917757000.01, OsR498G0917721500.01, OsR498G0816359300.01, OsR498G0307255700.01, OsR498G0306980400.01, OsR498G0409217400.01, OsR498G0100526000.01, OsR498G0100036600.01, OsR498G0917434200.01, OsR498G0305303400.01, OsR498G0509801500.01, OsR498G0100020700.01, OsR498G0816145600.01, OsR498G0102266700.01, OsR498G0204774000.01, OsR498G1018672900.01, OsR498G0204574100.01, OsR498G0612650500.01, OsR498G0714798000.01, OsR498G0816351900.01, OsR498G0713634900.01, OsR498G0917677100.01, OsR498G1120027100.01, OsR498G0202850600.01,
OsR498G0408820400.01, OsR498G0100210300.01

RNA biosynthesis > transcriptional regulation > transcription factor (S1Fa) (2):
- OsR498G0408517200.01
- OsR498G0408517000.01

RNA biosynthesis > transcriptional regulation > transcription factor (BBR/BPC) (3):
OsR498G1018043000.01 OsR498G1018044000.01 OsR498G0611565400.01

RNA biosynthesis > transcriptional regulation > transcription factor (BSD) (9):
- OsR498G0204688500.01
- OsR498G1120348600.01
- OsR498G0511162300.01
- OsR498G0102055900.01
- OsR498G0409432900.01
- OsR498G0611710800.01
- OsR498G0306986400.01
- OsR498G0100640100.01
- OsR498G0714863900.01

RNA biosynthesis > transcriptional regulation > transcription factor (VOZ) (2):
- OsR498G0102009000.01
- OsR498G0511181500.01

RNA biosynthesis > transcriptional regulation > transcription factor (OFP) (26):
OsR498G0100464900.01, OsR498G0101942300.01, OsR498G0101996100.01, OsR498G0102237800.01, OsR498G0102389500.01, OsR498G0102390000.01, OsR498G0204528100.01, OsR498G0305158000.01, OsR498G0305258600.01, OsR498G0305401000.01, OsR498G0305902200.01, OsR498G0408539300.01, OsR498G0409132300.01, OsR498G0409518100.01, OsR498G0510499000.01, OsR498G0510929500.01, OsR498G0510930400.01, OsR498G0511043500.01, OsR498G0511414500.01, OsR498G0714958700.01, OsR498G0815028100.01, OsR498G1019090300.01, OsR498G1119444100.01, OsR498G1119444400.01, OsR498G1220978100.01,
OsR498G1220979400.01

RNA biosynthesis > transcriptional regulation > phosphatase-type transcription factor (DBP) (5):
OsR498G0100727600.01, OsR498G0509680700.01, OsR498G0611718800.01, OsR498G0612881900.01, OsR498G1019118900.01

RNA biosynthesis > transcriptional regulation > transcription factor (BZR) (7):
OsR498G0100257200.01, OsR498G0100367000.01, OsR498G0202895300.01, OsR498G0203288800.01, OsR498G0612733300.01, OsR498G0714632200.01, OsR498G0917971900.01

RNA biosynthesis > transcriptional regulation > transcription factor (LFY) (1):
- OsR498G0409213000.01

RNA biosynthesis > transcriptional regulation > transcription factor (LIM) (5):
OsR498G0305636300.01, OsR498G1221702100.01, OsR498G0611964200.01, OsR498G0408958800.01, OsR498G0204401000.01

RNA biosynthesis > transcriptional regulation > bZIP  transcription factor superfamily (80):
- OsR498G0100208800.01
- OsR498G0100246800.01
- OsR498G0100671100.01
- OsR498G0101691600.01
- OsR498G0102016300.01
- OsR498G0102177400.01
- OsR498G0102199400.01
- OsR498G0102377300.01
- OsR498G0102404000.01
- OsR498G0102696200.01
- OsR498G0202887300.01
- OsR498G0202907000.01
- OsR498G0203070500.01
- OsR498G0203147100.01
- OsR498G0203176200.01
- OsR498G0203325700.01
- OsR498G0203378400.01
- OsR498G0204022400.01
- OsR498G0204829400.01
- OsR498G0205057600.01
- OsR498G0305161100.01
- OsR498G0305543400.01
- OsR498G0305829600.01
- OsR498G0305847200.01
- OsR498G0305898100.01
- OsR498G0307208200.01
- OsR498G0307249700.01
- OsR498G0408826800.01
- OsR498G0409347100.01
- OsR498G0509663700.01
- OsR498G0510829200.01
- OsR498G0510918900.01
- OsR498G0510938100.01
- OsR498G0511082300.01
- OsR498G0511090500.01
- OsR498G0511099200.01
- OsR498G0511366500.01
- OsR498G0611753800.01
- OsR498G0611841300.01
- OsR498G0612061600.01
- OsR498G0612891500.01
- OsR498G0612937400.01
- OsR498G0612970100.01
- OsR498G0613016500.01
- OsR498G0613112800.01
- OsR498G0613307800.01
- OsR498G0613315100.01
- OsR498G0613324000.01
- OsR498G0713437300.01
- OsR498G0713738700.01
- OsR498G0714848100.01
- OsR498G0714960400.01
- OsR498G0714987100.01
- OsR498G0714993500.01
- OsR498G0815877900.01
- OsR498G0816288900.01
- OsR498G0816562300.01
- OsR498G0816583100.01
- OsR498G0916909900.01
- OsR498G0917044700.01
- OsR498G0917606700.01
- OsR498G0917724400.01
- OsR498G0917799000.01
- OsR498G0917882700.01
- OsR498G1019086600.01
- OsR498G1019217100.01
- OsR498G1119392300.01
- OsR498G1119400100.01
- OsR498G1119432000.01
- OsR498G1119437500.01
- OsR498G1119463100.01
- OsR498G1119624300.01
- OsR498G1220899900.01
- OsR498G1220907100.01
- OsR498G1220954200.01
- OsR498G1220970100.01
- OsR498G1221000100.01
- OsR498G1221077900.01
- OsR498G1221167000.01
- OsR498G1222052100.01

RNA biosynthesis > transcriptional regulation > transcription factor (HRT) (1):
- OsR498G0714658400.01

RNA biosynthesis > transcriptional regulation > transcription factor (PLATZ) (12):
- OsR498G0101122000.01
- OsR498G0101120800.01
- OsR498G0816611600.01
- OsR498G0305487500.01
- OsR498G0204577600.01
- OsR498G0203104200.01
- OsR498G0916695200.01
- OsR498G0409191200.01
- OsR498G0612977500.01
- OsR498G0203062100.01
- OsR498G0613130900.01
- OsR498G1019242000.01

RNA biosynthesis > transcriptional regulation > transcription factor (ULT) (1):
OsR498G0102100200.01

RNA biosynthesis > transcriptional regulation > transcription factor (TIFY) (10):
OsR498G0305330900.01, OsR498G0305331700.01, OsR498G0306144200.01, OsR498G0409402300.01, OsR498G0714752500.01, OsR498G0816121400.01, OsR498G0917410000.01, OsR498G0917537200.01, OsR498G1018631200.01, OsR498G1018635200.01

RNA biosynthesis > transcriptional regulation > transcription factor (FRS/FRF) (139):
OsR498G0100516600.01 OsR498G0100640000.01 OsR498G0100953700.01 OsR498G0101097300.01 OsR498G0101128400.01 OsR498G0101502700.01 OsR498G0101547400.01 OsR498G0102381700.01 OsR498G0102499600.01 OsR498G0102703400.01 OsR498G0202827200.01 OsR498G0203175800.01 OsR498G0203428300.01 OsR498G0203701400.01 OsR498G0203748000.01 OsR498G0203938500.01 OsR498G0204038800.01 OsR498G0204092200.01 OsR498G0204262300.01 OsR498G0204262500.01 OsR498G0204274700.01 OsR498G0204275100.01 OsR498G0305280000.01 OsR498G0305334700.01 OsR498G0305599500.01
OsR498G0305658700.01 OsR498G0305892100.01 OsR498G0305892300.01 OsR498G0306005000.01 OsR498G0306051500.01 OsR498G0306090800.01 OsR498G0306431800.01 OsR498G0306492600.01 OsR498G0306558700.01 OsR498G0306602600.01 OsR498G0306698700.01 OsR498G0306938800.01 OsR498G0307144200.01 OsR498G0307354100.01 OsR498G0407501900.01 OsR498G0407656400.01 OsR498G0407669500.01 OsR498G0407669700.01 OsR498G0407891600.01 OsR498G0408090000.01 OsR498G0408216900.01 OsR498G0408243900.01 OsR498G0408380600.01 OsR498G0408565400.01 OsR498G0408638500.01
OsR498G0408763300.01 OsR498G0408941900.01 OsR498G0409161500.01 OsR498G0409279800.01 OsR498G0509629000.01 OsR498G0509716000.01 OsR498G0509912800.01 OsR498G0509929900.01 OsR498G0510140100.01 OsR498G0510474800.01 OsR498G0510493300.01 OsR498G0510676500.01 OsR498G0510687600.01 OsR498G0511035600.01 OsR498G0611681700.01 OsR498G0611992300.01 OsR498G0611994000.01 OsR498G0612004000.01 OsR498G0612048900.01 OsR498G0612131000.01 OsR498G0612330200.01 OsR498G0612410300.01 OsR498G0612618900.01 OsR498G0612785000.01 OsR498G0612789600.01
OsR498G0612883700.01 OsR498G0714001700.01 OsR498G0714021100.01 OsR498G0714029500.01 OsR498G0714240500.01 OsR498G0714354400.01 OsR498G0714355700.01 OsR498G0714583300.01 OsR498G0714646700.01 OsR498G0714708500.01 OsR498G0714754100.01 OsR498G0714907700.01 OsR498G0815153900.01 OsR498G0815263300.01 OsR498G0815318600.01 OsR498G0815577100.01 OsR498G0815700800.01 OsR498G0815776100.01 OsR498G0815882000.01 OsR498G0815908600.01 OsR498G0815992900.01 OsR498G0816095700.01 OsR498G0816595500.01 OsR498G0916651500.01 OsR498G0916809500.01
OsR498G0916810600.01 OsR498G0916898200.01 OsR498G0916939000.01 OsR498G0916969000.01 OsR498G0916975100.01 OsR498G0917069000.01 OsR498G0917173800.01 OsR498G0917385900.01 OsR498G0917565800.01 OsR498G1018384000.01 OsR498G1018384200.01 OsR498G1018462700.01 OsR498G1018483400.01 OsR498G1018595800.01 OsR498G1018623200.01 OsR498G1018925700.01 OsR498G1019003500.01 OsR498G1019234600.01 OsR498G1119344100.01 OsR498G1119654900.01 OsR498G1119668200.01 OsR498G1119698200.01 OsR498G1119750000.01 OsR498G1119798300.01 OsR498G1119853100.01
OsR498G1119893200.01 OsR498G1120074600.01 OsR498G1120250600.01 OsR498G1120575500.01 OsR498G1120726200.01 OsR498G1220882400.01 OsR498G1220990300.01 OsR498G1221142600.01 OsR498G1221333300.01 OsR498G1221441500.01 OsR498G1221514500.01 OsR498G1221682000.01 OsR498G1222158500.01 OsR498G1222180400.01

RNA biosynthesis > transcriptional regulation > transcription factor (SRS) (5):
OsR498G0917846800.01, OsR498G0102717800.01, OsR498G0816574600.01, OsR498G0613294100.01, OsR498G0510753400.01

RNA biosynthesis > transcriptional regulation > transcription factor (HUA2) (3):
- OsR498G0815023300.01
- OsR498G0714878700.01
- OsR498G0305983200.01

RNA biosynthesis > transcriptional regulation > transcription factor (DPB3) (2):
OsR498G0100283100.01 OsR498G0307377100.01

RNA biosynthesis > transcriptional regulation > NF-Y transcription factor complex (27):
OsR498G0305311800.01, OsR498G0102279000.01, OsR498G0305586800.01, OsR498G1222120400.01, OsR498G0917695300.01, OsR498G0713551400.01, OsR498G0306667600.01, OsR498G0511379100.01, OsR498G0714735400.01, OsR498G0409511200.01, OsR498G0306182900.01, OsR498G0203056200.01, OsR498G0816383900.01, OsR498G0613137700.01, OsR498G0511000000.01, OsR498G1018652100.01, OsR498G0102652200.01, OsR498G1222095800.01, OsR498G0204863800.01, OsR498G0815397600.01, OsR498G0306861700.01, OsR498G0204686400.01, OsR498G0102653200.01, OsR498G0306193300.01, OsR498G0815364700.01,
OsR498G0612149700.01, OsR498G0204685400.01

RNA biosynthesis > transcriptional regulation > B3  transcription factor superfamily (50):
OsR498G0100143300.01, OsR498G0100489900.01, OsR498G0100499700.01, OsR498G0101731800.01, OsR498G0101809000.01, OsR498G0101878300.01, OsR498G0102010200.01, OsR498G0102558000.01, OsR498G0102626700.01, OsR498G0202941400.01, OsR498G0203029300.01, OsR498G0204112700.01, OsR498G0204360900.01, OsR498G0204540600.01, OsR498G0204825100.01, OsR498G0305138300.01, OsR498G0305345400.01, OsR498G0306573300.01, OsR498G0408632900.01, OsR498G0408911500.01, OsR498G0409441200.01, OsR498G0409467400.01, OsR498G0409486800.01, OsR498G0409487200.01, OsR498G0409537200.01,
OsR498G0511055600.01, OsR498G0511180700.01, OsR498G0511292500.01, OsR498G0511345700.01, OsR498G0611485200.01, OsR498G0611769500.01, OsR498G0611782500.01, OsR498G0613174400.01, OsR498G0613206900.01, OsR498G0613264700.01, OsR498G0714581900.01, OsR498G0714960800.01, OsR498G0815232500.01, OsR498G0816479800.01, OsR498G1018914700.01, OsR498G1019104400.01, OsR498G1119443000.01, OsR498G1119561000.01, OsR498G1120245800.01, OsR498G1120728500.01, OsR498G1220973000.01, OsR498G1221599600.01, OsR498G1222010700.01, OsR498G1222012400.01, OsR498G1222099000.01

RNA biosynthesis > transcriptional regulation > GRF-GIF transcription factor complex (14):
OsR498G1221661000.01, OsR498G1221621100.01, OsR498G0714259700.01, OsR498G0306775700.01, OsR498G0306985100.01, OsR498G0306998000.01, OsR498G0409122100.01, OsR498G0611512600.01, OsR498G1120506400.01, OsR498G0204603200.01, OsR498G0409222200.01, OsR498G0204526100.01, OsR498G1120336900.01, OsR498G0204867400.01

RNA biosynthesis > transcriptional regulation > transcriptional repression (18):
OsR498G0307404300.01, OsR498G0511328900.01, OsR498G0714715000.01, OsR498G0612013800.01, OsR498G0305598000.01, OsR498G1119587100.01, OsR498G0305451600.01, OsR498G0408876500.01, OsR498G0100566200.01, OsR498G0101755300.01, OsR498G0101505000.01, OsR498G0100258100.01, OsR498G0815251300.01, OsR498G0611549600.01, OsR498G0100208600.01, OsR498G0101504200.01, OsR498G0204997000.01, OsR498G1119587900.01

RNA biosynthesis > transcriptional regulation > transcriptional co-activator (BET/GTE) (9):
OsR498G0409305600.01, OsR498G0815350700.01, OsR498G0204252400.01, OsR498G0101654400.01, OsR498G0409302400.01, OsR498G0611594900.01, OsR498G0815104800.01, OsR498G0714393300.01, OsR498G0203336300.01

RNA biosynthesis > transcriptional regulation > transcriptional co-activator (P15) (2):
OsR498G0101854200.01, OsR498G0204101700.01

RNA biosynthesis > transcriptional regulation > transcriptional co-regulator (Pirin) (3):
- OsR498G0307357800.01
- OsR498G0815911100.01
- OsR498G0917713300.01

RNA biosynthesis > transcriptional regulation > NIN-like  transcription factor superfamily (8):
OsR498G0100502100.01, OsR498G0202920000.01, OsR498G0305173400.01, OsR498G0408827100.01, OsR498G0409078800.01, OsR498G0917916500.01, OsR498G1119755000.01, OsR498G1221159000.01

RNA biosynthesis > transcriptional regulation > AP2/ERF  transcription factor superfamily (102):
OsR498G0100109900.01, OsR498G0100143300.01, OsR498G0100216100.01, OsR498G0100353400.01, OsR498G0100451500.01, OsR498G0100785100.01, OsR498G0101688400.01, OsR498G0102141700.01, OsR498G0102200100.01, OsR498G0102406000.01, OsR498G0102518800.01, OsR498G0102565100.01, OsR498G0102764300.01, OsR498G0203127800.01, OsR498G0203172500.01, OsR498G0203277700.01, OsR498G0203867900.01, OsR498G0203949200.01, OsR498G0203954400.01, OsR498G0204073600.01, OsR498G0204118400.01, OsR498G0204297900.01, OsR498G0204392800.01, OsR498G0204443200.01, OsR498G0204444300.01,
OsR498G0204448900.01, OsR498G0204450900.01, OsR498G0204519700.01, OsR498G0204772800.01, OsR498G0204891000.01, OsR498G0204937800.01, OsR498G0305310700.01, OsR498G0305317800.01, OsR498G0305810800.01, OsR498G0305918100.01, OsR498G0307118700.01, OsR498G0307268600.01, OsR498G0307281900.01, OsR498G0307401600.01, OsR498G0408465300.01, OsR498G0408472700.01, OsR498G0408640000.01, OsR498G0408851500.01, OsR498G0409019800.01, OsR498G0409021700.01, OsR498G0409022300.01, OsR498G0409030100.01, OsR498G0409030700.01, OsR498G0409032100.01, OsR498G0409113500.01,
OsR498G0409258900.01, OsR498G0409382200.01, OsR498G0409385900.01, OsR498G0409405100.01, OsR498G0409410600.01, OsR498G0509626400.01, OsR498G0510472500.01, OsR498G0510586200.01, OsR498G0510657700.01, OsR498G0510759900.01, OsR498G0510862200.01, OsR498G0510917300.01, OsR498G0511103800.01, OsR498G0511105200.01, OsR498G0511250600.01, OsR498G0511292500.01, OsR498G0511374600.01, OsR498G0611618800.01, OsR498G0611682700.01, OsR498G0611765100.01, OsR498G0611880000.01, OsR498G0612740100.01, OsR498G0612899800.01, OsR498G0613034000.01, OsR498G0613096300.01,
OsR498G0613097400.01, OsR498G0613098400.01, OsR498G0713440300.01, OsR498G0713843700.01, OsR498G0714619600.01, OsR498G0714759000.01, OsR498G0714927600.01, OsR498G0714944400.01, OsR498G0815286000.01, OsR498G0816061900.01, OsR498G0816184900.01, OsR498G0816296700.01, OsR498G0816621300.01, OsR498G0816629600.01, OsR498G0917062600.01, OsR498G0917276700.01, OsR498G0917483300.01, OsR498G0917520500.01, OsR498G0917979800.01, OsR498G0917980300.01, OsR498G1018564300.01, OsR498G1018807800.01, OsR498G1019194600.01, OsR498G1019203700.01, OsR498G1119362000.01,
OsR498G1119853900.01, OsR498G1220868600.01

RNA biosynthesis > transcriptional regulation > AHL transcription factor superfamily (22):
- OsR498G0305651500.01
- OsR498G0205022500.01
- OsR498G0409186400.01
- OsR498G0611590800.01
- OsR498G0612291200.01
- OsR498G0205033400.01
- OsR498G0204645000.01
- OsR498G0816451600.01
- OsR498G0815081500.01
- OsR498G0917731800.01
- OsR498G0816310200.01
- OsR498G0612296100.01
- OsR498G0203675100.01
- OsR498G0409513400.01
- OsR498G0917637200.01
- OsR498G1220936100.01
- OsR498G0816620000.01
- OsR498G0815240000.01
- OsR498G0409187800.01
- OsR498G1119416900.01
- OsR498G0202878100.01
- OsR498G1019237200.01

RNA biosynthesis > transcriptional regulation > transcription factor (TCX/CPP) (11):
OsR498G0102041200.01, OsR498G0203400800.01, OsR498G0306626600.01, OsR498G0407633800.01, OsR498G0511158600.01, OsR498G0511430900.01, OsR498G0612559300.01, OsR498G0713615500.01, OsR498G0815927600.01, OsR498G1222068600.01, OsR498G1222069200.01
